Organism: Aquicella siphonis. Proteins placed by automatic annotation (unreviewed entries).

Sub-pathway: thiamine phosphate from 4-amino-2-methyl-5-diphosphomethylpyrimidine and 4-methyl-5-(2-phosphoethyl)-thiazole
Step 1 of 1: thiamine phosphate synthase (EC 2.5.1.3). Genes: thiE (AQUSIP_23450, A0A5E4PKF3)
  2-(2-carboxy-4-methylthiazol-5-yl)ethyl phosphate + 4-amino-2-methyl-5-(diphosphooxymethyl)pyrimidine + 2 H(+) = thiamine phosphate + CO2 + diphosphate [RHEA:47848]
  2-[(2R,5Z)-2-carboxy-4-methylthiazol-5(2H)-ylidene]ethyl phosphate + 4-amino-2-methyl-5-(diphosphooxymethyl)pyrimidine + 2 H(+) = thiamine phosphate + CO2 + diphosphate [RHEA:47844]
  4-methyl-5-(2-phosphooxyethyl)-thiazole + 4-amino-2-methyl-5-(diphosphooxymethyl)pyrimidine + H(+) = thiamine phosphate + diphosphate [RHEA:22328]

Sub-pathway: thiamine diphosphate from thiamine phosphate
Step 1 of 1: thiamine-phosphate kinase (EC 2.7.4.16). Genes: thiL (AQUSIP_18540, A0A5E4PJA3)
  thiamine phosphate + ATP = thiamine diphosphate + ADP [RHEA:15913]

Not placed at a step:
Member: phosphomethylpyrimidine synthase (EC 4.1.99.17). Genes: thiC (AQUSIP_23410, A0A5E4PJ70)
  5-amino-1-(5-phospho-beta-D-ribosyl)imidazole + S-adenosyl-L-methionine = 4-amino-2-methyl-5-(phosphooxymethyl)pyrimidine + CO + 5'-deoxyadenosine + formate + L-methionine + 3 H(+) [RHEA:24840]
Member: thiazole synthase (EC 2.8.1.10). Genes: thiG (AQUSIP_23440, A0A5E4PKT0)
  [ThiS sulfur-carrier protein]-C-terminal-Gly-aminoethanethioate + 2-iminoacetate + 1-deoxy-D-xylulose 5-phosphate = [ThiS sulfur-carrier protein]-C-terminal Gly-Gly + 2-[(2R,5Z)-2-carboxy-4-methylthiazol-5(2H)-ylidene]ethyl phosphate + 2 H2O + H(+) [RHEA:26297]

Pathway: thiamine diphosphate biosynthesis (cofactor biosynthesis) in Aquicella siphonis.
